1-deoxy-D-xylulose 5-phosphate biosynthesis in Streptomyces cadmiisoli

Class: Metabolic intermediate biosynthesis. Proteins placed by automatic annotation (unreviewed entries).

Sub-pathway: 1-deoxy-D-xylulose 5-phosphate from D-glyceraldehyde 3-phosphate and pyruvate
Step 1 of 1: 1-deoxy-D-xylulose-5-phosphate synthase (EC 2.2.1.7). Genes: dxs (DN051_08490, A0A2Z4IUW8), dxs (DN051_10845, A0A2Z4IWW0)
  D-glyceraldehyde 3-phosphate + pyruvate + H(+) = 1-deoxy-D-xylulose 5-phosphate + CO2 [RHEA:12605]
